Protein homeostasis > ubiquitin-proteasome system > ubiquitin-fold protein conjugation > Cullin-based ubiquitylation complexes > CUL3-BTB E3 ubiquitin ligase complexes > BTB/POZ substrate adaptor activities > substrate adaptor (NPY)
Citrus clementina, MapMan bin assignment (PLAZA 5.0)

Identifier: 19.2.2.8.2.2.8
Parent bin: Protein homeostasis > ubiquitin-proteasome system > ubiquitin-fold protein conjugation > Cullin-based ubiquitylation complexes > CUL3-BTB E3 ubiquitin ligase complexes > BTB/POZ substrate adaptor activities

Genes assigned to this bin (3):
- LOC18033726 (BTB/POZ domain-containing protein NPY2)
- LOC18037007 (BTB/POZ domain-containing protein NPY5)
- LOC18054280 (BTB/POZ domain-containing protein NPY1)
